Prephenate biosynthesis in Jiulongibacter sediminis

Class: Metabolic intermediate biosynthesis. Proteins placed by automatic annotation (unreviewed entries).

Sub-pathway: prephenate from chorismate
Step 1 of 1: chorismate mutase (EC 5.4.99.5); prephenate dehydratase (EC 4.2.1.51). Genes: AFM12_04460 (A0A0P7BRC9)
  chorismate = prephenate [RHEA:13897]
  prephenate + H(+) = 3-phenylpyruvate + CO2 + H2O [RHEA:21648]
